Organism: Rufibacter latericius. Proteins placed by automatic annotation (unreviewed entries).

Member: glycine hydroxymethyltransferase (EC 2.1.2.1). Genes: glyA (EFB08_19155, A0A3M9MEM8)
  (6R)-5,10-methylene-5,6,7,8-tetrahydrofolate + glycine + H2O = (6S)-5,6,7,8-tetrahydrofolate + L-serine [RHEA:15481]
Member: methylenetetrahydrofolate reductase (NADH) (EC 1.5.1.54); methylenetetrahydrofolate reductase [NAD(P)H] (EC 1.5.1.20). Genes: metF (EFB08_03155, A0A3M9N172)
  (6S)-5-methyl-5,6,7,8-tetrahydrofolate + NAD(+) = (6R)-5,10-methylene-5,6,7,8-tetrahydrofolate + NADH + H(+) [RHEA:19821]
Member: methylenetetrahydrofolate dehydrogenase (NADP(+)) (EC 1.5.1.5); methenyltetrahydrofolate cyclohydrolase (EC 3.5.4.9). Genes: folD (EFB08_19920, A0A3M9M9Y7)
  (6R)-5,10-methylene-5,6,7,8-tetrahydrofolate + NADP(+) = (6R)-5,10-methenyltetrahydrofolate + NADPH [RHEA:22812]
  (6R)-5,10-methenyltetrahydrofolate + H2O = (6R)-10-formyltetrahydrofolate + H(+) [RHEA:23700]

Pathway: tetrahydrofolate interconversion (one-carbon metabolism) in Rufibacter latericius.
